Pathway: Polyketide sugar unit biosynthesis - Pseudoalteromonas espejiana
KEGG pathway pea00523
Organism: Pseudoalteromonas espejiana (Prokaryotes > Bacteria > other Gammaproteobacteria > Pseudoalteromonas)
Projected from a reference pathway through KEGG orthologs, so not all of it need apply to this organism.
Class: Metabolism > Metabolism of terpenoids and polyketides

dTDP-L-Rha biosynthesis, Glc-1P => dTDP-L-Rha (module M00793, partly present)
Step 1: D-Glucose 1-phosphate => dTDP-glucose. dTTP + D-Glucose 1-phosphate <=> Diphosphate + dTDP-glucose (R02328, EC 2.7.7.24). Catalysed by glucose-1-phosphate thymidylyltransferase: rfbA (PESP_a0463).
Step 2: dTDP-glucose => dTDP-4-oxo-6-deoxy-D-glucose. dTDP-glucose <=> dTDP-4-oxo-6-deoxy-D-glucose + H2O (R06513, EC 4.2.1.46). Catalysed by dTDP-glucose 4,6-dehydratase: rfbB (PESP_a0462).
Step 3: dTDP-4-oxo-6-deoxy-D-glucose => dTDP-4-dehydro-beta-L-rhamnose. Reaction R06514. No gene is listed for this step.
Step 4: dTDP-4-dehydro-beta-L-rhamnose => dTDP-L-rhamnose. Reaction R02777. No gene is listed for this step.
